Organism: Canibacter oris. Proteins placed by automatic annotation (unreviewed entries).

Sub-pathway: FAD from FMN
Step 1 of 1: FAD synthase (EC 2.7.7.2); riboflavin kinase (EC 2.7.1.26). Genes: F5897_000279 (A0A840DGV6)
  FMN + ATP + H(+) = FAD + diphosphate [RHEA:17237]
  riboflavin + ATP = FMN + ADP + H(+) [RHEA:14357]

Pathway: FAD biosynthesis (cofactor biosynthesis) in Canibacter oris.
